# Fructose and mannose metabolism - Dermabacter vaginalis
KEGG pathway dva00051
Organism: Dermabacter vaginalis (Prokaryotes > Bacteria > Actinomycetota > Dermabacter)
Derived from the reference map by orthology, which does not show that the pathway is active here.
Only part of this genome's gene assignments is listed here.
Class: Metabolism > Carbohydrate metabolism

[GDP-Man biosynthesis, Fru-6P => GDP-Man (module M01000, complete in this genome)]
Step 1: D-Fructose 6-phosphate <=> D-Mannose 6-phosphate. D-Mannose 6-phosphate <=> D-Fructose 6-phosphate (R00772, EC 5.3.1.8). Catalysed by mannose-6-phosphate isomerase: DAD186_01410.
Step 2: D-Mannose 6-phosphate <=> D-Mannose 1-phosphate (R01818, EC 5.4.2.8). Catalysed by phosphomannomutase: DAD186_15120, DAD186_15440.
Step 3: D-Mannose 1-phosphate => GDP-mannose. GTP + D-Mannose 1-phosphate <=> Diphosphate + GDP-mannose (R00885, EC 2.7.7.13). Catalysed by mannose-1-phosphate guanylyltransferase: DAD186_15530.

[Further reactions]
  D-Fructose => D-Fructose 6-phosphate. ATP + D-Fructose <=> ADP + D-Fructose 6-phosphate (R00760, EC 2.7.1.4). Catalysed by fructokinase: DAD186_06060.
  D-Fructose 6-phosphate => D-Fructose 1,6-bisphosphate. ATP + D-Fructose 6-phosphate <=> ADP + D-Fructose 1,6-bisphosphate (R00756, EC 2.7.1.11). Catalysed by ATP-dependent phosphofructokinase / diphosphate-dependent phosphofructokinase: DAD186_07010.
  D-Fructose 6-phosphate <=> D-Fructose 1,6-bisphosphate. Diphosphate + D-Fructose 6-phosphate <=> Orthophosphate + D-Fructose 1,6-bisphosphate (R00764, EC 2.7.1.90). Catalysed by diphosphate-dependent phosphofructokinase: DAD186_13800; ATP-dependent phosphofructokinase / diphosphate-dependent phosphofructokinase: DAD186_07010.
  D-Fructose 1,6-bisphosphate <=> D-Glyceraldehyde 3-phosphate. D-Fructose 1,6-bisphosphate <=> Glycerone phosphate + D-Glyceraldehyde 3-phosphate (R01068, EC 4.1.2.13). Catalysed by fructose-bisphosphate aldolase, class II: DAD186_18640.
  D-Glyceraldehyde 3-phosphate <=> Glycerone phosphate (R01015, EC 5.3.1.1). Catalysed by triosephosphate isomerase (TIM): DAD186_11400.
  D-Fructose 1-phosphate <=> Glycerone phosphate + D-Glyceraldehyde (R02568, EC 4.1.2.13). Catalysed by fructose-bisphosphate aldolase, class II: DAD186_18640.
  D-Allose 6-phosphate <=> D-Allulose 6-phosphate (R09030, EC 5.3.1.6). Catalysed by ribose 5-phosphate isomerase B: DAD186_07750.
  D-Mannitol 1-phosphate <=> Mannitol. D-Mannitol 1-phosphate + H2O <=> Mannitol + Orthophosphate (R02167, EC 3.1.3.22). Catalysed by mannitol-1-/sugar-/sorbitol-6-phosphatase: DAD186_16460.
  Mannitol => D-Mannitol 1-phosphate. Protein N(pi)-phospho-L-histidine + Mannitol <=> Protein histidine + D-Mannitol 1-phosphate (R02704, EC 2.7.1.197). Catalysed by mannitol PTS system EIIA component: DAD186_01950.

[Modules complete in this genome]
  GDP-Man biosynthesis, Fru-6P => GDP-Man (M01000)
